Protein pupylation in Streptomyces aurantiacus JA 4570

Class: Protein modification. Proteins placed by automatic annotation (unreviewed entries).

Other members. Genes: pafA (STRAU_1319, S3ZQZ1)
